A KEGG organism pathway
Organism: Fidelibacter multiformis (Prokaryotes > Bacteria > Fidelibacterota > Fidelibacter)
Projected from a reference pathway through KEGG orthologs, so not all of it need apply to this organism.
Only part of this genome's gene assignments is listed here.

## Reactions
* Succinate + Quinone => Fumarate + Hydroquinone. Quinone + Succinate <=> Hydroquinone + Fumarate (R02164, EC 1.3.5.1). Catalysed by succinate dehydrogenase cytochrome b subunit: FMIA91_06470; succinate dehydrogenase membrane anchor subunit: sdhC (FMIA91_06460).
* Ubiquinone + NADH + H+ => Ubiquinol + NAD+. Ubiquinone + NADH + H+ + 4 H+ <=> Ubiquinol + NAD+ + 4 H+ (R11945, EC 7.1.1.2). Catalysed by NADH-quinone oxidoreductase subunit E: nuoE_1 (FMIA91_17540), nuoE_2 (FMIA91_19730); NADH-quinone oxidoreductase subunit F: nuoF (FMIA91_17530).

## Other genes on the map
* FMIA91_03970: V-type ATP synthase subunit B [K02118]

This pathway is Oxidative phosphorylation - Fidelibacter multiformis.
KEGG pathway fml00190
Class: Metabolism > Energy metabolism

## Modules complete in this genome
* Succinate dehydrogenase, prokaryotes (M00149)
